# Protein biosynthesis > ribosome biogenesis > large ribosomal subunit (LSU) > LSU proteome > component RPL5

Organism: Panicum hallii
Source: MapMan bin assignment (PLAZA 5.0)

Genes assigned to this bin (2):
- Pahal.5G057900
- Pahal.5G482100

Identifier: 17.1.2.1.3
Parent bin: Protein biosynthesis > ribosome biogenesis > large ribosomal subunit (LSU) > LSU proteome
